Pathway: Selenocompound metabolism - Aureococcus anophagefferens
KEGG pathway aaf00450
Organism: Aureococcus anophagefferens (Eukaryotes > Protists > Stramenopiles > Pelagophytes)
Projected from a reference pathway through KEGG orthologs, so not all of it need apply to this organism.
Class: Metabolism > Metabolism of other amino acids

[Reactions]
L-Selenocysteine => L-Alanine + Hydrogen selenide. L-Selenocysteine + Reduced acceptor <=> Hydrogen selenide + L-Alanine + Acceptor (R03599, EC 4.4.1.16). Catalysed by cysteine desulfurase / selenocysteine lyase: AURANDRAFT_11607.
Hydrogen selenide => Selenophosphoric acid. ATP + Hydrogen selenide + H2O <=> AMP + Selenophosphoric acid + Orthophosphate (R03595, EC 2.7.9.3). Catalysed by selenide, water dikinase: AURANDRAFT_24442.
O-Phosphoseryl-tRNA(Sec) + Selenophosphoric acid => L-Selenocysteinyl-tRNA(Sec). O-Phosphoseryl-tRNA(Sec) + Selenophosphoric acid + H2O <=> L-Selenocysteinyl-tRNA(Sec) + 2 Orthophosphate (R08224, EC 2.9.1.2). Catalysed by O-phospho-L-seryl-tRNASec:L-selenocysteinyl-tRNA synthase: AURANDRAFT_53975.
Selenate => Adenylyl selenate. ATP + Selenate <=> Diphosphate + Adenylyl selenate (R04929, EC 2.7.7.4). Catalysed by sulfate adenylyltransferase: AURANDRAFT_71195; 3'-phosphoadenosine 5'-phosphosulfate synthase: AURANDRAFT_68240, AURANDRAFT_72468.
Se-Methyl-L-selenocysteine => Methaneselenol. Se-Methyl-L-selenocysteine + H2O <=> Pyruvate + Ammonia + Methaneselenol (R09366, EC 4.4.1.13). Catalysed by kynurenine---oxoglutarate transaminase / cysteine-S-conjugate beta-lyase / glutamine---phenylpyruvate transaminase: AURANDRAFT_11479, AURANDRAFT_27554.
Se-Methyl-L-selenocysteine => Methylselenopyruvate. Se-Methyl-L-selenocysteine + 4-Methylthio-2-oxobutanoic acid <=> Methylselenopyruvate + L-Methionine (R09373, EC 2.6.1.-). Catalysed by kynurenine---oxoglutarate transaminase / cysteine-S-conjugate beta-lyase / glutamine---phenylpyruvate transaminase: AURANDRAFT_11479, AURANDRAFT_27554.
L-Selenocystathionine => Selenohomocysteine. L-Selenocystathionine + H2O <=> Selenohomocysteine + Ammonia + Pyruvate (R04941, EC 4.4.1.13). Catalysed by kynurenine---oxoglutarate transaminase / cysteine-S-conjugate beta-lyase / glutamine---phenylpyruvate transaminase: AURANDRAFT_11479, AURANDRAFT_27554; cysteine-S-conjugate beta-lyase: CBL (AURANDRAFT_58595).
L-Selenomethionine => Selenomethionyl-tRNA(Met). ATP + L-Selenomethionine + tRNA(Met) <=> AMP + Diphosphate + Selenomethionyl-tRNA(Met) (R04773, EC 6.1.1.10). Catalysed by methionyl-tRNA synthetase: AURANDRAFT_71802.
Selenite => Hydrogen selenide. Hydrogen selenide + 3 NADP+ + 3 H2O <=> Selenite + 3 NADPH + 5 H+ (R03596, EC 1.8.1.9). Catalysed by thioredoxin reductase (NADPH): TR (AURANDRAFT_77983).
Methylselenic acid => Methaneselenol. 2 NADPH + 2 H+ + Methylselenic acid <=> 2 NADP+ + 2 H2O + Methaneselenol (R09372, EC 1.8.1.9). Catalysed by thioredoxin reductase (NADPH): TR.
